Regulon: Manes.01G125000 targets
Species: Manihot esculenta
Database: PlantRegMap
Method: promoter scan with the factor's binding motif, no further support

Genes with the motif in their promoter (427):
Manes.17G010700, Manes.01G157300, Manes.07G010800, Manes.12G111200, Manes.04G104200, Manes.12G149300, Manes.15G175300, Manes.14G049000, Manes.08G056600, Manes.16G079200, Manes.09G080300, Manes.03G188600, Manes.10G142600, Manes.16G097000, Manes.15G110900, Manes.18G043300, Manes.03G085500, Manes.S025300, Manes.12G034400, Manes.01G223100, Manes.06G067000, Manes.06G070600, Manes.16G045400, Manes.16G112900, Manes.14G153100,
Manes.16G118200, Manes.15G005100, Manes.08G028400, Manes.07G090400, Manes.05G059300, Manes.06G060600, Manes.06G158500, Manes.03G157100, Manes.06G041100, Manes.15G157300, Manes.10G109100, Manes.01G149900, Manes.S020200, Manes.17G098100, Manes.10G027100, Manes.12G105000, Manes.01G167500, Manes.12G009600, Manes.10G043800, Manes.01G192600, Manes.01G063200, Manes.09G080200, Manes.S039900, Manes.07G004000, Manes.10G041100,
Manes.01G181300, Manes.02G213900, Manes.S046000, Manes.01G162800, Manes.18G128700, Manes.05G046800, Manes.06G091500, Manes.15G167600, Manes.S046500, Manes.05G052700, Manes.15G182900, Manes.17G030700, Manes.11G146800, Manes.02G052900, Manes.09G167200, Manes.09G050900, Manes.06G094000, Manes.09G037700, Manes.12G091300, Manes.12G074600, Manes.10G141000, Manes.07G012800, Manes.06G136600, Manes.04G121900, Manes.05G105800,
Manes.16G122700, Manes.03G178600, Manes.12G073700, Manes.10G008400, Manes.S065800, Manes.04G073600, Manes.05G178800, Manes.06G131800, Manes.08G073500, Manes.12G153500, Manes.06G119800, Manes.02G102400, Manes.15G036500, Manes.03G023200, Manes.15G100800, Manes.12G026900, Manes.18G142700, Manes.01G223000, Manes.13G121300, Manes.05G196400, Manes.15G019800, Manes.08G124500, Manes.01G102300, Manes.S082100, Manes.15G035300,
Manes.11G006100, Manes.06G086300, Manes.02G084300, Manes.17G007700, Manes.03G077800, Manes.09G164500, Manes.13G046900, Manes.05G088700, Manes.10G080900, Manes.16G128400, Manes.11G089300, Manes.04G126800, Manes.02G170500, Manes.02G108400, Manes.17G046100, Manes.03G178700, Manes.02G193500, Manes.02G043100, Manes.05G055700, Manes.05G085700, Manes.01G133800, Manes.01G240200, Manes.09G138800, Manes.08G113900, Manes.16G131400,
Manes.05G035000, Manes.13G152800, Manes.09G152100, Manes.04G110900, Manes.04G043600, Manes.08G166900, Manes.12G037100, Manes.18G130600, Manes.15G006000, Manes.S108300, Manes.11G109400, Manes.01G058400, Manes.08G159600, Manes.05G146400, Manes.09G105800, Manes.06G170700, Manes.08G141000, Manes.01G192000, Manes.02G170400, Manes.07G009900, Manes.16G062700, Manes.04G005600, Manes.14G098200, Manes.17G049900, Manes.07G032500,
Manes.16G007500, Manes.14G117400, Manes.18G114600, Manes.15G129200, Manes.02G106700, Manes.12G062600, Manes.11G099700, Manes.03G111400, Manes.02G069400, Manes.01G250600, Manes.11G085900, Manes.01G116100, Manes.14G152200, Manes.11G159900, Manes.02G193800, Manes.17G042200, Manes.16G022900, Manes.03G014500, Manes.14G138500, Manes.12G012600, Manes.13G147700, Manes.16G003200, Manes.04G100000, Manes.14G005500, Manes.03G001500,
Manes.08G162800, Manes.12G067000, Manes.01G058500, Manes.13G104500, Manes.15G009400, Manes.03G060100, Manes.18G090100, Manes.03G091700, Manes.16G039100, Manes.15G020500, Manes.16G081700, Manes.18G108500, Manes.10G105000, Manes.18G133200, Manes.06G171200, Manes.06G109000, Manes.06G170800, Manes.09G047600, Manes.02G058700, Manes.04G050100, Manes.12G118400, Manes.11G081400, Manes.07G140700, Manes.14G077400, Manes.11G017000,
Manes.04G003800, Manes.17G052000, Manes.02G114700, Manes.09G151900, Manes.04G116000, Manes.02G177500, Manes.18G006400, Manes.16G081800, Manes.06G152900, Manes.18G142000, Manes.01G251700, Manes.14G039900, Manes.04G122000, Manes.04G094000, Manes.10G032000, Manes.01G156700, Manes.05G165200, Manes.09G090000, Manes.12G149700, Manes.14G174400, Manes.03G096700, Manes.02G141300, Manes.13G096000, Manes.02G127300, Manes.03G170000,
Manes.11G010300, Manes.06G066700, Manes.08G162600, Manes.08G162700, Manes.15G159200, Manes.02G000800, Manes.06G026100, Manes.01G067400, Manes.05G081000, Manes.15G078600, Manes.13G031100, Manes.09G032600, Manes.08G160000, Manes.13G002800, Manes.02G167700, Manes.03G047100, Manes.16G046400, Manes.14G070700, Manes.03G205200, Manes.03G022100, Manes.01G252100, Manes.05G113100, Manes.03G043200, Manes.06G170000, Manes.12G041500,
Manes.06G171100, Manes.09G032500, Manes.03G057800, Manes.12G066300, Manes.07G119700, Manes.03G114000, Manes.S082000, Manes.08G003000, Manes.05G018900, Manes.03G127400, Manes.04G122200, Manes.12G062200, Manes.04G055500, Manes.15G110500, Manes.08G089500, Manes.16G123000, Manes.03G141300, Manes.04G068500, Manes.14G053000, Manes.01G015700, Manes.02G006500, Manes.13G051900, Manes.14G004400, Manes.12G069900, Manes.05G042200,
Manes.18G062300, Manes.09G161100, Manes.05G174300, Manes.S083200, Manes.15G082400, Manes.02G011800, Manes.01G240600, Manes.06G169900, Manes.03G070900, Manes.01G263400, Manes.12G136800, Manes.15G085100, Manes.04G147600, Manes.02G139800, Manes.05G002300, Manes.06G038100, Manes.06G066100, Manes.06G122100, Manes.12G050400, Manes.04G098100, Manes.02G195100, Manes.02G170300, Manes.04G063600, Manes.16G081600, Manes.17G058800,
Manes.06G020100, Manes.04G122300, Manes.04G045800, Manes.15G171700, Manes.03G127900, Manes.03G059800, Manes.11G107600, Manes.06G145300, Manes.13G137300, Manes.14G050300, Manes.10G102700, Manes.09G164900, Manes.18G062200, Manes.12G066600, Manes.16G089100, Manes.08G014200, Manes.04G001900, Manes.11G079300, Manes.03G010600, Manes.08G059200, Manes.04G000600, Manes.12G137400, Manes.18G009300, Manes.07G141700, Manes.12G001200,
Manes.06G146700, Manes.07G032400, Manes.16G077500, Manes.17G017200, Manes.15G071600, Manes.03G169000, Manes.05G029400, Manes.14G122800, Manes.08G049100, Manes.01G076000, Manes.05G165600, Manes.01G226000, Manes.12G036400, Manes.16G112100, Manes.02G213000, Manes.05G111000, Manes.15G081400, Manes.14G153200, Manes.18G130000, Manes.16G132400, Manes.09G137000, Manes.16G028200, Manes.06G051700, Manes.08G082700, Manes.03G001800,
Manes.18G064900, Manes.12G132500, Manes.18G128200, Manes.06G135900, Manes.01G050900, Manes.06G146000, Manes.13G130700, Manes.04G155800, Manes.14G126200, Manes.08G049600, Manes.10G147100, Manes.09G029300, Manes.05G005700, Manes.09G021900, Manes.16G118300, Manes.12G089000, Manes.02G120200, Manes.13G130800, Manes.14G150000, Manes.03G063700, Manes.11G070200, Manes.11G086000, Manes.12G003400, Manes.04G122100, Manes.03G048800,
Manes.12G113900, Manes.14G034300, Manes.15G039800, Manes.01G019300, Manes.05G052200, Manes.S061700, Manes.05G136600, Manes.08G046900, Manes.S092500, Manes.02G109700, Manes.10G095800, Manes.05G066300, Manes.04G043500, Manes.03G023800, Manes.18G004500, Manes.07G041300, Manes.09G036600, Manes.05G169000, Manes.18G144400, Manes.03G005600, Manes.02G108700, Manes.11G108200, Manes.16G100000, Manes.15G108900, Manes.16G125100,
Manes.05G155900, Manes.13G123000, Manes.12G073500, Manes.15G007200, Manes.02G095600, Manes.09G169100, Manes.12G010900, Manes.06G129500, Manes.03G204200, Manes.01G172400, Manes.02G171400, Manes.01G104100, Manes.09G098500, Manes.09G003900, Manes.16G125200, Manes.14G130700, Manes.03G204400, Manes.02G105400, Manes.S008400, Manes.03G059700, Manes.14G118500, Manes.03G017900, Manes.18G134900, Manes.03G009800, Manes.06G092400,
Manes.07G021500, Manes.S001300
